DNA replication in Thermoclostridium caenicola

Class: Genetic information processing. Proteins placed by automatic annotation (unreviewed entries).

Member: ribonucleoside-diphosphate reductase (EC 1.17.4.1). Genes: SAMN05444373_103212 (A0A1M6HG46)
  a 2'-deoxyribonucleoside 5'-diphosphate + [thioredoxin]-disulfide + H2O = a ribonucleoside 5'-diphosphate + [thioredoxin]-dithiol [RHEA:23252]
